L-valine degradation in Canis lupus familiaris

Class: Amino-acid degradation. Proteins placed by automatic annotation (unreviewed entries).

Member: 3-hydroxyisobutyrate dehydrogenase (EC 1.1.1.31). Genes: ENSCAFG00845001891.1 (A0A8I3MR17), HIBADH (A0A8I3NQK9)
  3-hydroxy-2-methylpropanoate + NAD(+) = 2-methyl-3-oxopropanoate + NADH + H(+) [RHEA:17681]
Member: 3-hydroxyisobutyryl-CoA hydrolase (EC 3.1.2.4). Genes: HIBCH (A0A8I3PSJ0)
  3-hydroxy-2-methylpropanoyl-CoA + H2O = 3-hydroxy-2-methylpropanoate + CoA + H(+) [RHEA:20888]
